phylloquinol biosynthesis

Organism: Oryza barthii
Source: ObarthiiCyc enzyme list, placed on PMN pathways by enzyme name (computationally predicted pathway/genome database)

Reactions in order:
1. 1,4-dihydroxy-2-naphthoate + an oxidized electron carrier => 2-carboxy-1,4-naphthoquinone + a reduced two electron carrier (RXN-17066)
   no enzyme is linked to this step in the database
2. 2-carboxy-1,4-naphthoquinone + phytyl diphosphate + H+ => demethylphylloquinone + diphosphate + CO2 (EC 2.5.1.130; RXN-7568)
   enzyme: 1,4-dihydroxy-2-naphthoate phytyltransferase, encoded by OBART03G06530
3. demethylphylloquinone + NADPH + H+ => demethylphylloquinol + NADP+ (EC 1.6.5.12; RXN-17007)
   enzyme: demethylphylloquinone dehydrogenase, encoded by OBART06G07290
4. S-adenosyl-L-methionine + demethylphylloquinol => phylloquinol + S-adenosyl-L-homocysteine + H+ (EC 2.1.1.329; RXN-7569)
   enzyme: demethylphylloquinol methyltransferase, encoded by OBART04G18180

Genes (3): OBART03G06530, OBART06G07290, MENG

Identifier: PWY-5027
Synonyms: vitamin K1 biosynthesis; phylloquinone biosynthesis
Pathway class: Phylloquinol Biosynthesis; Vitamin Biosynthesis
Part of: superpathway of phylloquinol biosynthesis
Linked pathways: 1,4-dihydroxy-2-naphthoate -> 1,4-dihydroxy-2-naphthoate biosynthesis II (plants); chorismate -> chorismate biosynthesis I
Evidence in the reference record: computational

Summary (from the reference record of this pathway):
General background: Phylloquinone (vitamin K1, 2-methyl-3-phytyl-1,4-naphthoquinone) acts as the electron transfer cofactor A1 of photosystem I (PS I) in higher plants and cyanobacteria. In microbial organisms a very similar compound menaquinone (menaquinol-8 biosynthesis) plays an essential role in several anaerobic electron transport systems [PMID 8626063]. The chemical structure of menaquinone (vitamin K2) exhibits a partly unsaturated predominantly C-40 side chain whereas phylloquinone consists of a mostly saturated, C-20 phytyl side chain [PMID 15686525]. The biosynthesis of phylloquinone was studied in detail in the cyanobacteria Synechocystis sp. PCC 6803 and the genes encoding enzymes of this pathway were identified by comparison with genes encoding enzymes of the menaquinone biosynthetic pathway in Escherichia coli [PMID 8626063]. With the isolation and functional confirmation of the homolog genes in Synechocystis encoding for phytyl transferase, 1,4-dihydroxy-2-naphthoate synthase [PMID 10722690], 2-phytyl-1,4-naphthoquinone methyltransferase [PMID 11772039], SHCHC synthase and o-succinylbenzoic acid-CoA synthase most of the enzymatic steps of the phylloquinone bisoynthesis have been determined and proven to be highly identical with those in the menaquinone biosynthesis. The biosynthesis of certain components of the multienzyme complex PS I of cyanobacteria and plants such as phylloquinone have been found to follow analogous routes including corresponding enzymatic activities which reflects the function and phylogenetic origin of PS I in photosynthetic species. About the pathway: The enzymatic steps involved in the biosynthesis of phylloquinone in cyanobacteria and plants are almost identical to the biosynthetic route leading to the microbial complement menaquinone. However, it has been demonstrated in cell suspensions of Galium mollugo that the formation of the key intermediate 1,4-dihydroxy-2-naphtoate (DHNA) preferably occurs via 4-(2'-carboxyphenyl)-4-oxobutyryl CoA. The o-succinylbenzoate CoA ligase catalyzes the attachment of the CoA to the C1 of the side chain of o-succinylbenzoate (OSB), creating the "aliphatic" variant of o-succinylbenzoate-CoA instead of forming the "aromatic" isomer where the CoA ester is attached to the aromatic carboxyl group. The following reaction, the prenylation of DHNA is the discernible step between phylloquinone and menaquinone biosynthesis. The DHNA phytyltransferase catalyzes the attachment of a C-20 phytyl side chain leading to demethylphylloquinone [PMID 15686525], whereas the microbial DHNA octaprenyltransferase attaches a C-40 side chain forming demethylmenaquinone-8. It has been found that phylloquinone is not absolutely required for efficient electron transfer in PS I [PMID 10722690]. In Synechocystis sp. PCC 6803 benzoquinones such as plastoquinone-9, usually acting as secondary electron acceptor in PS II [PMID 11470786] [PMID 15681848] can efficiently replace phylloquinone in the A1-site of PS I as a one-electron cofactor. However, as shown in an Arabidopsis mutant the deficiency of phylloquinone causes distortions in the thylakoid structure of chloroplasts, may abolish PS I and affects the functionality of PS II [PMID 15686525].
